Fatty acid metabolism in Callorhinchus milii

Class: Lipid metabolism. Proteins placed by automatic annotation (unreviewed entries).

Member: palmitoyl-CoA hydrolase (EC 3.1.2.2). Genes: V9K912
  hexadecanoyl-CoA + H2O = hexadecanoate + CoA + H(+) [RHEA:16645]
  tetradecanoyl-CoA + H2O = tetradecanoate + CoA + H(+) [RHEA:40119]
  dodecanoyl-CoA + H2O = dodecanoate + CoA + H(+) [RHEA:30135]
  butanoyl-CoA + H2O = butanoate + CoA + H(+) [RHEA:40111]
Member. Genes: ENSCMIG00000011727.1 (A0A4W3IDX6)
  butanoyl-CoA + H2O = butanoate + CoA + H(+) [RHEA:40111]
Other members. Genes: V9KQW1, V9KWR3, V9LIA8, V9LIC5, ENSCMIG00000013644.1 (A0A4W3IRE8), ENSCMIG00000016904.1 (A0A4W3JB64)
